Protoporphyrin-IX biosynthesis in Mycolicibacterium austroafricanum

Class: Porphyrin-containing compound metabolism. Proteins placed by automatic annotation (unreviewed entries).

Sub-pathway: 5-aminolevulinate from L-glutamyl-tRNA(Glu)
Step 1 of 2: glutamyl-tRNA reductase (EC 1.2.1.70). Genes: hemA (AELLOGFF_00762, A0A5S9PXV3)
  (S)-4-amino-5-oxopentanoate + tRNA(Glu) + NADP(+) = L-glutamyl-tRNA(Glu) + NADPH + H(+) [RHEA:12344]
Step 2 of 2: glutamate-1-semialdehyde 2,1-aminomutase (EC 5.4.3.8). Genes: hemL (AELLOGFF_00780, A0A5S9PYC6)
  (S)-4-amino-5-oxopentanoate = 5-aminolevulinate [RHEA:14265]

Sub-pathway: coproporphyrinogen-III from 5-aminolevulinate
Step 1 of 4: porphobilinogen synthase (EC 4.2.1.24). Genes: hemB (AELLOGFF_00765, A0A5S9PXY4)
  2 5-aminolevulinate = porphobilinogen + 2 H2O + H(+) [RHEA:24064]
Step 4 of 4: uroporphyrinogen decarboxylase (EC 4.1.1.37). Genes: hemE (AELLOGFF_03175, A0A5S9P5M1)
  uroporphyrinogen III + 4 H(+) = coproporphyrinogen III + 4 CO2 [RHEA:19865]
